Organism: Claviceps purpurea 20.1. Proteins placed by automatic annotation (unreviewed entries).

Member: UDP-N-acetylglucosamine--dolichyl-phosphate N-acetylglucosaminephosphotransferase (EC 2.7.8.15). Genes: CPUR_04094 (M1W0Y2)
  a di-trans,poly-cis-dolichyl phosphate + UDP-N-acetyl-alpha-D-glucosamine = an N-acetyl-alpha-D-glucosaminyl-diphospho-di-trans,poly-cis-dolichol + UMP [RHEA:13289]
Member: dolichyldiphosphatase (EC 3.6.1.43). Genes: CPUR_01072 (M1W630)
  a di-trans,poly-cis-dolichyl diphosphate + H2O = a di-trans,poly-cis-dolichyl phosphate + phosphate + H(+) [RHEA:14385]
Member: dolichyl-phosphate beta-D-mannosyltransferase (EC 2.4.1.83). Genes: CPUR_01893 (M1W7F3)
  a di-trans,poly-cis-dolichyl phosphate + GDP-alpha-D-mannose = a di-trans,poly-cis-dolichyl beta-D-mannosyl phosphate + GDP [RHEA:21184]
Member: dolichyl-diphosphooligosaccharide--protein glycotransferase (EC 2.4.99.18). Genes: CPUR_08461 (M1WGH5)
  a di-trans,poly-cis-dolichyl diphosphooligosaccharide + L-asparaginyl-[protein] = N(4)-(oligosaccharide-(1->4)-N-acetyl-beta-D-glucosaminyl-(1->4)-N-acetyl-beta-D-glucosaminyl)-L-asparaginyl-[protein] + a di-trans,poly-cis-dolichyl diphosphate + H(+) [RHEA:22980]
Member: GDP-Man:Man2GlcNAc2-PP-dolichol alpha-1,6-mannosyltransferase (EC 2.4.1.257); GDP-Man:Man1GlcNAc2-PP-dolichol alpha-1,3-mannosyltransferase (EC 2.4.1.132). Genes: CPUR_02000 (M1W733)
  an alpha-D-Man-(1->3)-beta-D-Man-(1->4)-beta-D-GlcNAc-(1->4)-alpha-D-GlcNAc-diphospho-di-trans,poly-cis-dolichol + GDP-alpha-D-mannose = an alpha-D-Man-(1->3)-[alpha-D-Man-(1->6)]-beta-D-Man-(1->4)-beta-D-GlcNAc-(1->4)-alpha-D-GlcNAc-diphospho-di-trans,poly-cis-dolichol + GDP + H(+) [RHEA:29519]
  a beta-D-Man-(1->4)-beta-D-GlcNAc-(1->4)-alpha-D-GlcNAc-diphospho-di-trans,poly-cis-dolichol + GDP-alpha-D-mannose = an alpha-D-Man-(1->3)-beta-D-Man-(1->4)-beta-D-GlcNAc-(1->4)-alpha-D-GlcNAc-diphospho-di-trans,poly-cis-dolichol + GDP + H(+) [RHEA:29515]
Member: GDP-Man:Man3GlcNAc2-PP-dolichol alpha-1,2-mannosyltransferase (EC 2.4.1.131). Genes: CPUR_00402 (M1W4W7)
  an alpha-D-Man-(1->3)-[alpha-D-Man-(1->6)]-beta-D-Man-(1->4)-beta-D-GlcNAc-(1->4)-alpha-D-GlcNAc-diphospho-di-trans,poly-cis-dolichol + 2 GDP-alpha-D-mannose = an alpha-D-Man-(1->2)-alpha-D-Man-(1->2)-alpha-D-Man-(1->3)-[alpha-D-Man-(1->6)]-beta-D-Man-(1->4)-beta-D-GlcNAc-(1->4)-alpha-D-GlcNAc-diphospho-di-trans,poly-cis-dolichol + 2 GDP + 2 H(+) [RHEA:29523]
Member: dolichyl-P-Man:Man5GlcNAc2-PP-dolichol alpha-1,3-mannosyltransferase (EC 2.4.1.258). Genes: CPUR_00459 (M1VU16)
  an alpha-D-Man-(1->2)-alpha-D-Man-(1->2)-alpha-D-Man-(1->3)-[alpha-D-Man-(1->6)]-beta-D-Man-(1->4)-beta-D-GlcNAc-(1->4)-alpha-D-GlcNAc-diphospho-di-trans,poly-cis-dolichol + a di-trans,poly-cis-dolichyl beta-D-mannosyl phosphate = an alpha-D-Man-(1->2)-alpha-D-Man-(1->2)-alpha-D-Man-(1->3)-[alpha-D-Man-(1->3)-alpha-D-Man-(1->6)]-beta-D-Man-(1->4)-beta-D-GlcNAc-(1->4)-alpha-D-GlcNAc-diphospho-di-trans,poly-cis-dolichol + a di-trans,poly-cis-dolichyl phosphate + H(+) [RHEA:29527]
Member: dolichyl-P-Man:Man7GlcNAc2-PP-dolichol alpha-1,6-mannosyltransferase (EC 2.4.1.260). Genes: CPUR_07004 (M1W3W4)
  an alpha-D-Man-(1->2)-alpha-D-Man-(1->2)-alpha-D-Man-(1->3)-[alpha-D-Man-(1->2)-alpha-D-Man-(1->3)-alpha-D-Man-(1->6)]-beta-D-Man-(1->4)-beta-D-GlcNAc-(1->4)-alpha-D-GlcNAc-diphospho-di-trans,poly-cis-dolichol + a di-trans,poly-cis-dolichyl beta-D-mannosyl phosphate = an alpha-D-Man-(1->2)-alpha-D-Man-(1->2)-alpha-D-Man-(1->3)-[alpha-D-Man-(1->2)-alpha-D-Man-(1->3)-[alpha-D-Man-(1->6)]-alpha-D-Man-(1->6)]-beta-D-Man-(1->4)-beta-D-GlcNAc-(1->4)-alpha-D-GlcNAc-diphospho-di-trans,poly-cis-dolichol + a di-trans,poly-cis-dolichyl phosphate + H(+) [RHEA:29535]
Member: dolichyl-P-Glc:Glc2Man9GlcNAc2-PP-dolichol alpha-1,2-glucosyltransferase (EC 2.4.1.256). Genes: CPUR_00194 (M1W1E5)
  an alpha-D-Glc-(1->3)-alpha-D-Glc-(1->3)-alpha-D-Man-(1->2)-alpha-D-Man-(1->2)-alpha-D-Man-(1->3)-[alpha-D-Man-(1->2)-alpha-D-Man-(1->3)-[alpha-D-Man-(1->2)-alpha-D-Man-(1->6)]-alpha-D-Man-(1->6)]-beta-D-Man-(1->4)-beta-D-GlcNAc-(1->4)-alpha-D-GlcNAc-diphospho-di-trans,poly-cis-dolichol + a di-trans,poly-cis-dolichyl beta-D-glucosyl phosphate = a alpha-D-Glc-(1->2)-alpha-D-Glc-(1->3)-alpha-D-Glc-(1->3)-alpha-D-Man-(1->2)-alpha-D-Man-(1->2)-alpha-D-Man-(1->3)-[alpha-D-Man-(1->2)-alpha-D-Man-(1->3)-[alpha-D-Man-(1->2)-alpha-D-Man-(1->6)]-alpha-D-Man-(1->6)]-beta-D-Man-(1->4)-beta-D-GlcNAc-(1->4)-alpha-D-GlcNAc-diphospho-di-trans,poly-cis-dolichol + a di-trans,poly-cis-dolichyl phosphate + H(+) [RHEA:29543]
Member: dolichyl-P-Glc:Glc1Man9GlcNAc2-PP-dolichol alpha-1,3-glucosyltransferase (EC 2.4.1.265). Genes: CPUR_08388 (M1W662)
  an alpha-D-Glc-(1->3)-alpha-D-Man-(1->2)-alpha-D-Man-(1->2)-alpha-D-Man-(1->3)-[alpha-D-Man-(1->2)-alpha-D-Man-(1->3)-[alpha-D-Man-(1->2)-alpha-D-Man-(1->6)]-alpha-D-Man-(1->6)]-beta-D-Man-(1->4)-beta-D-GlcNAc-(1->4)-alpha-D-GlcNAc-diphospho-di-trans,poly-cis-dolichol + a di-trans,poly-cis-dolichyl beta-D-glucosyl phosphate = an alpha-D-Glc-(1->3)-alpha-D-Glc-(1->3)-alpha-D-Man-(1->2)-alpha-D-Man-(1->2)-alpha-D-Man-(1->3)-[alpha-D-Man-(1->2)-alpha-D-Man-(1->3)-[alpha-D-Man-(1->2)-alpha-D-Man-(1->6)]-alpha-D-Man-(1->6)]-beta-D-Man-(1->4)-beta-D-GlcNAc-(1->4)-alpha-D-GlcNAc-diphospho-di-trans,poly-cis-dolichol + a di-trans,poly-cis-dolichyl phosphate + H(+) [RHEA:31307]
Member: ditrans,polycis-polyprenyl diphosphate synthase [(2E,6E)-farnesyl diphosphate specific] (EC 2.5.1.87). Genes: CPUR_06195 (M1W986)
  n isopentenyl diphosphate + (2E,6E)-farnesyl diphosphate = a di-trans,poly-cis-polyprenyl diphosphate + n diphosphate [RHEA:53008]
Member: dolichyl-phosphate-mannose--protein mannosyltransferase (EC 2.4.1.109). Genes: CPUR_08546 (M1VZ47), CPUR_06828 (M1WHD3), CPUR_06674 (M1WHI9)
  a di-trans,poly-cis-dolichyl beta-D-mannosyl phosphate + L-threonyl-[protein] = 3-O-(alpha-D-mannosyl)-L-threonyl-[protein] + a di-trans,poly-cis-dolichyl phosphate + H(+) [RHEA:53396]
  a di-trans,poly-cis-dolichyl beta-D-mannosyl phosphate + L-seryl-[protein] = 3-O-(alpha-D-mannosyl)-L-seryl-[protein] + a di-trans,poly-cis-dolichyl phosphate + H(+) [RHEA:17377]
Member: mannosyl-oligosaccharide 1,2-alpha-mannosidase (EC 3.2.1.113). Genes: CPUR_04572 (M1WAX3)
  N(4)-(alpha-D-Man-(1->2)-alpha-D-Man-(1->2)-alpha-D-Man-(1->3)-[alpha-D-Man-(1->2)-alpha-D-Man-(1->3)-[alpha-D-Man-(1->2)-alpha-D-Man-(1->6)]-alpha-D-Man-(1->6)]-beta-D-Man-(1->4)-beta-D-GlcNAc-(1->4)-beta-D-GlcNAc)-L-asparaginyl-[protein] (N-glucan mannose isomer 9A1,2,3B1,2,3) + 4 H2O = N(4)-(alpha-D-Man-(1->3)-[alpha-D-Man-(1->3)-[alpha-D-Man-(1->6)]-alpha-D-Man-(1->6)]-beta-D-Man-(1->4)-beta-D-GlcNAc-(1->4)-beta-D-GlcNAc)-L-asparaginyl-[protein] (N-glucan mannose isomer 5A1,2) + 4 beta-D-mannose [RHEA:56008]
  N(4)-(alpha-D-Man-(1->2)-alpha-D-Man-(1->2)-alpha-D-Man-(1->3)-[alpha-D-Man-(1->3)-[alpha-D-Man-(1->2)-alpha-D-Man-(1->6)]-alpha-D-Man-(1->6)]-beta-D-Man-(1->4)-beta-D-GlcNAc-(1->4)-beta-D-GlcNAc)-L-asparaginyl-[protein] (N-glucan mannose isomer 8A1,2,3B1,3) + 3 H2O = N(4)-(alpha-D-Man-(1->3)-[alpha-D-Man-(1->3)-[alpha-D-Man-(1->6)]-alpha-D-Man-(1->6)]-beta-D-Man-(1->4)-beta-D-GlcNAc-(1->4)-beta-D-GlcNAc)-L-asparaginyl-[protein] (N-glucan mannose isomer 5A1,2) + 3 beta-D-mannose [RHEA:56028]
Member: mannosyl-oligosaccharide 1,2-alpha-mannosidase (EC 3.2.1.113). Genes: CPUR_06848 (M1VZZ1), CPUR_04213 (M1W681)
  N(4)-(alpha-D-Man-(1->2)-alpha-D-Man-(1->2)-alpha-D-Man-(1->3)-[alpha-D-Man-(1->3)-[alpha-D-Man-(1->2)-alpha-D-Man-(1->6)]-alpha-D-Man-(1->6)]-beta-D-Man-(1->4)-beta-D-GlcNAc-(1->4)-beta-D-GlcNAc)-L-asparaginyl-[protein] (N-glucan mannose isomer 8A1,2,3B1,3) + 3 H2O = N(4)-(alpha-D-Man-(1->3)-[alpha-D-Man-(1->3)-[alpha-D-Man-(1->6)]-alpha-D-Man-(1->6)]-beta-D-Man-(1->4)-beta-D-GlcNAc-(1->4)-beta-D-GlcNAc)-L-asparaginyl-[protein] (N-glucan mannose isomer 5A1,2) + 3 beta-D-mannose [RHEA:56028]
  N(4)-(alpha-D-Man-(1->2)-alpha-D-Man-(1->2)-alpha-D-Man-(1->3)-[alpha-D-Man-(1->2)-alpha-D-Man-(1->3)-[alpha-D-Man-(1->2)-alpha-D-Man-(1->6)]-alpha-D-Man-(1->6)]-beta-D-Man-(1->4)-beta-D-GlcNAc-(1->4)-beta-D-GlcNAc)-L-asparaginyl-[protein] (N-glucan mannose isomer 9A1,2,3B1,2,3) + 4 H2O = N(4)-(alpha-D-Man-(1->3)-[alpha-D-Man-(1->3)-[alpha-D-Man-(1->6)]-alpha-D-Man-(1->6)]-beta-D-Man-(1->4)-beta-D-GlcNAc-(1->4)-beta-D-GlcNAc)-L-asparaginyl-[protein] (N-glucan mannose isomer 5A1,2) + 4 beta-D-mannose [RHEA:56008]
Member: polyprenal reductase (EC 1.3.1.94). Genes: CPUR_04927 (M1W1M7)
  a di-trans,poly-cis-dolichal + NADP(+) = a di-trans,poly-cis-polyprenal + NADPH + H(+) [RHEA:80727]
Other members. Genes: CPUR_00035 (M1VTT2), CPUR_05794 (M1VWV6), CPUR_00120 (M1VXS5), CPUR_07855 (M1VYB6), CPUR_00733 (M1VYH1), CPUR_04334 (M1W130), CPUR_05177 (M1W1W4), CPUR_07784 (M1W512), CPUR_05756 (M1W8H8), CPUR_01038 (M1WA97), CPUR_02498 (M1WCD4), CPUR_02670 (M1WCP7), CPUR_05100 (M1WFU8), CPUR_05165 (M1WFX2)

Pathway: protein glycosylation (protein modification) in Claviceps purpurea 20.1.
